Organism: Chromohalobacter salexigens DSM 3043, genome GCF_000055785.1 (Gammaproteobacteria); 8 of 9 orthologous groups of one pathway present.

- SecA, Preprotein translocase subunit SecA (COG0653): CSAL_RS11110 (WP_011507478.1, 912 aa)
- SecB, Preprotein translocase subunit SecB (COG1952): CSAL_RS00245 (WP_011505359.1, 164 aa)
- SecE, Preprotein translocase subunit SecE (COG0690): CSAL_RS02090 (WP_011505716.1, 122 aa)
- SecG, Protein translocase subunit SecG (COG1314): CSAL_RS15590 (WP_011508367.1, 119 aa)
- SecY, Preprotein translocase subunit SecY (COG0201): CSAL_RS02255 (WP_011505749.1, 443 aa)
- Srp, Signal recognition particle GTPase Srp/Ffh (COG0541): CSAL_RS15250 (WP_011508307.1, 474 aa)
- FtsY, Signal recognition particle GTPase FtsY (COG0552): CSAL_RS15105 (WP_011508280.1, 501 aa)
- YidC, Membrane protein insertase Oxa1/YidC/SpoIIIJ (COG0706): CSAL_RS16795 (WP_043558747.1, 563 aa)
Not found in this genome: Oxa1 (COG1422)

Pathway or system: Sec pathway.
